Organism: Sporolactobacillus shoreae. Proteins placed by automatic annotation (unreviewed entries).

Sub-pathway: 2-amino-4-hydroxy-6-hydroxymethyl-7,8-dihydropteridine diphosphate from 7,8-dihydroneopterin triphosphate
Step 4 of 4: 2-amino-4-hydroxy-6-hydroxymethyldihydropteridine diphosphokinase (EC 2.7.6.3); dihydroneopterin aldolase (EC 4.1.2.25). Genes: folK (E4665_15280, A0A4Z0GIB6)
  6-hydroxymethyl-7,8-dihydropterin + ATP = (7,8-dihydropterin-6-yl)methyl diphosphate + AMP + H(+) [RHEA:11412]
  7,8-dihydroneopterin = 6-hydroxymethyl-7,8-dihydropterin + glycolaldehyde [RHEA:10540]

Sub-pathway: 7,8-dihydrofolate from 2-amino-4-hydroxy-6-hydroxymethyl-7,8-dihydropteridine diphosphate and 4-aminobenzoate
Step 1 of 2: dihydropteroate synthase (EC 2.5.1.15). Genes: folP (E4665_15275, A0A4Z0GII4)
  (7,8-dihydropterin-6-yl)methyl diphosphate + 4-aminobenzoate = 7,8-dihydropteroate + diphosphate [RHEA:19949]

Sub-pathway: 5,6,7,8-tetrahydrofolate from 7,8-dihydrofolate
Step 1 of 1: dihydrofolate reductase (EC 1.5.1.3). Genes: E4665_01750 (A0A4Z0GVW0)
  (6S)-5,6,7,8-tetrahydrofolate + NADP(+) = 7,8-dihydrofolate + NADPH + H(+) [RHEA:15009]

Pathway: tetrahydrofolate biosynthesis (cofactor biosynthesis) in Sporolactobacillus shoreae.
